Organism: Deinococcus puniceus. Proteins placed by automatic annotation (unreviewed entries).

Sub-pathway: pyridoxal 5'-phosphate from pyridoxal
Step 1 of 1: pyridoxal kinase (EC 2.7.1.35). Genes: pdxY (SU48_00565, A0A172T6B3)
  pyridoxal + ATP = pyridoxal 5'-phosphate + ADP + H(+) [RHEA:10224]

Sub-pathway: pyridoxal 5'-phosphate from pyridoxine 5'-phosphate
Step 1 of 1: pyridoxal 5'-phosphate synthase (EC 1.4.3.5). Genes: pdxH (SU48_12775, A0A172TBV3)
  pyridoxine 5'-phosphate + O2 = pyridoxal 5'-phosphate + H2O2 [RHEA:15149]
  pyridoxamine 5'-phosphate + O2 + H2O = pyridoxal 5'-phosphate + H2O2 + NH4(+) [RHEA:15817]

Pathway: pyridoxal 5'-phosphate salvage (cofactor metabolism) in Deinococcus puniceus.
